Organism: Sellimonas intestinalis VE303-03, genome GCF_023008365.1 (Clostridia); 1 of 7 orthologous groups of one pathway present.

- DotG, Type IVB secretion/DNA transfer system protein DotG/IcmE, contains pentapeptide repeats (COG1357): K5I26_RS09370 (WP_024732956.1, 210 aa)
Not found in this genome: DotC (COG6034), DotD (COG6035), DotE (COG6036), DotF (COG6037), DotH (COG6038), DotN (COG6039)

Pathway or system: Type IVB secretion/DNA transfer system.
